Peptidoglycan recycling in Teichococcus oryzae

Class: Cell wall biogenesis. Proteins placed by automatic annotation (unreviewed entries).

Member: anhydro-N-acetylmuramic acid kinase (EC 2.7.1.170). Genes: anmK (F0Q34_05565, A0A5B2TNB3)
  1,6-anhydro-N-acetyl-beta-muramate + ATP + H2O = N-acetyl-D-muramate 6-phosphate + ADP + H(+) [RHEA:24952]
